D-galactonate degradation in Klebsiella aerogenes KCTC 2190

Class: Carbohydrate acid metabolism. Proteins placed by automatic annotation (unreviewed entries).

Sub-pathway: D-glyceraldehyde 3-phosphate and pyruvate from D-galactonate
Step 1 of 3: galactonate dehydratase (EC 4.2.1.6). Genes: dgoD (EAE_06985, A0A0H3FNL9)
  D-galactonate = 2-dehydro-3-deoxy-D-galactonate + H2O [RHEA:18649]
